A KEGG organism pathway
Organism: Pedobacter gandavensis (Prokaryotes > Bacteria > Bacteroidota > Pedobacter)
The steps and any description are KEGG's general ones. This genome's genes are matched to them by orthology.

## Reactions
  Malonyl-CoA + Acyl-carrier protein => Malonyl-[acyl-carrier protein]. Malonyl-CoA + Acyl-carrier protein <=> CoA + Malonyl-[acyl-carrier protein] (R01626, EC 2.3.1.39). Catalysed by [acyl-carrier-protein] S-malonyltransferase: fabD (QG516_13950).

## Other genes on the map
  QG516_14200: acyl carrier protein [K02078]
  QG516_16365: acyl carrier protein [K02078]
  QG516_22715: acyl carrier protein [K02078]
  QG516_19175: acyl-ACP desaturase [K03921; EC 1.14.19.2, 1.14.19.11, 1.14.19.26]

Name of this pathway: Mycolic acid biosynthesis - Pedobacter gandavensis
KEGG pathway pgj00074
Class: Metabolism > Lipid metabolism

Mycolic acids are alpha-alkyl, beta-hydroxy long-chain fatty acids, which are essential components of the cell walls of mycobacteria and related bacteria such as Nocardia and Rhodococcus. The structures of mycolic acids are composed of a meromycolic chain and an alpha-branch. Functional groups and carbon chain lengths vary depending on the genus, species and strain levels of bacteria. Corynebacteria also synthesize mycolic acids, called corynomycolic acids, which are shorter and less modified than mycobacterial mycolic acids. In mycobacteria, the biosynthetic pathway starts with de novo synthesis and elongation of fatty acids by FAS I and FAS II, respectively. FAS II products undergo further elongation, desaturation and modification to produce meromycolic acids, while carboxylation of very-long-chain acyl-CoA further elongated by FAS I yields carboxyacyl-CoA (alpha-branch). Mycolic beta-ketoester formed by condensation of the activated meromycolic chain and the carboxylated acyl chain, upon reduction, leads to the mature mycolate, TMM (trehalose monomycolate). Mycolyltransferase (Ag85) then catalyzes the transfer of a mycolate from TMM to the cell wall arabinogalactan and to other TMMs to form mAGP and TDM (trehalose dimycolate), respectively.
